Organism: Morus notabilis
Source: PlantRegMap (part 2 of 4)
Method: promoter scan with the factor's binding motif, no further support

Genes with the motif in their promoter, continued:
L484_022505, L484_001608, L484_027111, L484_003630, L484_024027, L484_017042, L484_010741, L484_016805, L484_021836, L484_017059, L484_015491, L484_026253, L484_000423, L484_023184, L484_027771, L484_021134, L484_007464, L484_025562, L484_025663, L484_006846, L484_016011, L484_009317, L484_001818, L484_011088, L484_008340,
L484_005330, L484_028012, L484_003415, L484_018561, L484_014090, L484_003013, L484_012901, L484_020160, L484_015433, L484_016733, L484_016331, L484_019706, L484_015656, L484_026058, L484_018803, L484_014319, L484_013966, L484_012134, L484_022187, L484_025955, L484_010563, L484_008829, L484_023093, L484_022997, L484_016471,
L484_013393, L484_014388, L484_008881, L484_008409, L484_018215, L484_012747, L484_024727, L484_025167, L484_017806, L484_022806, L484_006447, L484_020475, L484_006944, L484_021351, L484_022285, L484_008442, L484_015128, L484_005526, L484_008080, L484_020181, L484_025213, L484_002166, L484_015827, L484_010097, L484_016688,
L484_016736, L484_014334, L484_004231, L484_016001, L484_010996, L484_020784, L484_021414, L484_008924, L484_016360, L484_015310, L484_015649, L484_013622, L484_019470, L484_027408, L484_005523, L484_007526, L484_014552, L484_010502, L484_026418, L484_019305, L484_011094, L484_012950, L484_012031, L484_007828, L484_008694,
L484_015473, L484_000924, L484_024220, L484_018696, L484_007576, L484_027461, L484_008748, L484_013237, L484_018786, L484_019569, L484_011799, L484_016731, L484_008048, L484_021140, L484_007649, L484_026412, L484_004371, L484_026536, L484_023134, L484_014558, L484_026952, Polyubiquitin, L484_024201, L484_025803, L484_019122,
L484_011707, L484_017646, L484_024562, L484_025279, L484_027141, L484_025451, L484_005660, L484_013433, L484_013636, L484_003932, L484_028102, L484_020953, L484_016540, L484_005107, L484_016193, L484_006621, L484_011849, L484_007575, L484_003380, L484_005382, L484_011373, L484_002730, L484_022586, L484_020296, L484_018283,
L484_014329, L484_019277, L484_026975, L484_005230, L484_015805, L484_025474, L484_027041, L484_019389, L484_001852, L484_025069, Retrovirus-related, L484_012284, L484_010844, L484_009101, L484_020053, L484_024302, L484_006266, L484_015255, L484_027220, L484_012767, L484_009255, L484_008397, L484_019132, L484_002812, L484_026509,
L484_005024, L484_008400, L484_007403, L484_018445, L484_000331, L484_000366, L484_022419, L484_011037, L484_024053, L484_008578, L484_017118, L484_007730, L484_026520, L484_018937, L484_008258, L484_006399, L484_013739, L484_010037, L484_001827, L484_020571, L484_022378, L484_006973, L484_018535, L484_027782, L484_010628,
L484_017470, L484_008374, L484_017448, L484_025529, L484_023618, L484_015417, L484_016622, L484_004865, L484_026358, L484_009488, L484_016347, L484_024001, L484_014214, L484_008064, L484_014559, L484_010898, L484_023066, L484_018262, L484_011778, L484_026214, L484_020951, L484_018371, L484_006049, L484_003146, L484_019955,
L484_004280, L484_018796, L484_013008, L484_008520, L484_014547, L484_014802, L484_022599, L484_009743, L484_010214, L484_000634, L484_011214, L484_005546, L484_002469, L484_006357, L484_005220, L484_001319, L484_027521, L484_006048, L484_018424, L484_020884, L484_001532, L484_011704, L484_025718, L484_014455, L484_027589,
L484_008551, L484_000204, L484_013865, L484_001979, L484_006709, L484_025421, L484_022153, L484_027834, L484_021861, L484_015873, L484_026665, L484_013600, L484_001656, L484_006225, L484_018099, L484_020949, L484_024922, L484_002369, L484_022665, L484_015271, L484_024110, L484_003360, L484_007818, L484_014773, L484_010902,
L484_027478, L484_004114, L484_004696, L484_026515, L484_005571, L484_004360, L484_015637, L484_027496, L484_013392, L484_002511, L484_020062, L484_000013, L484_026534, V-type, L484_002388, L484_017625, L484_002651, L484_004240, L484_014590, L484_001231, L484_020477, L484_020971, L484_010807, L484_013174, L484_016095,
L484_017510, L484_010087, L484_025913, L484_022998, L484_017889, L484_022857, L484_025876, L484_013432, L484_004256, L484_024101, L484_024295, L484_020384, L484_026150, L484_020763, L484_009000, L484_004885, L484_002884, L484_008267, L484_023447, L484_009758, L484_021690, L484_009564, L484_023635, L484_000244, L484_005186,
L484_002169, L484_027893, L484_017023, L484_016749, L484_012741, L484_007569, L484_008516, L484_009497, L484_017694, L484_006881, L484_003787, L484_014428, L484_024742, L484_001462, L484_008502, L484_023478, L484_024851, L484_004910, L484_016271, L484_005207, L484_002111, L484_019539, L484_009434, L484_007121, L484_020743,
L484_026573, L484_014051, L484_020397, L484_010470, L484_022730, L484_011128, L484_011308, L484_017896, L484_024554, L484_020900, L484_007137, L484_006703, L484_026001, L484_004811, L484_013094, L484_022914, L484_020658, L484_013249, L484_017268, L484_014644, L484_022041, L484_008779, L484_004807, L484_014224, L484_025976,
L484_015883, L484_005246, L484_013506, L484_026264, L484_008244, L484_017849, L484_007700, L484_013807, L484_024440, L484_011033, L484_002892, L484_010576, L484_023752, L484_012967, L484_025425, L484_016959, L484_019626, L484_026798, L484_006141, L484_006089, L484_019178, L484_001524, L484_026089, L484_012091, L484_027984,
L484_024225, L484_020933, L484_007485, L484_026419, L484_022531, L484_000454, L484_024519, L484_005233, L484_012355, L484_017355, L484_022985, L484_024076, L484_023735, L484_022304, L484_008346, L484_024548, L484_003145, L484_022951, L484_008664, L484_022486, L484_023077, L484_025565, L484_008463, L484_017697, L484_009503,
L484_024869, L484_023651, L484_005814, L484_000952, L484_001824, L484_004451, L484_023242, L484_025107, L484_006727, L484_020628, L484_013882, L484_001629, L484_005180, L484_020380, L484_021937, L484_011822, L484_000992, L484_007735, L484_012075, L484_008815, L484_017943, L484_026460, L484_016497, L484_007581, L484_004467,
L484_008519, L484_008885, L484_005871, L484_005097, L484_004822, L484_014152, L484_021341, L484_008828, L484_025235, L484_008047, L484_000044, L484_015086, L484_013077, L484_017630, L484_024275, L484_013358, L484_021048, L484_020603, L484_010478, L484_018429, L484_022448, L484_012040, L484_020796, L484_017931, L484_023687,
L484_007980, L484_006995, Ubiquitin, L484_011736, L484_003631, L484_002110, L484_006181, L484_011013, L484_027762, L484_017888, L484_009581, L484_002172, L484_015439, L484_002688, L484_011150, L484_019371, L484_003305, L484_020798, L484_022104, L484_004772, L484_015191, L484_003752, L484_001913, L484_010335, L484_014671,
L484_016376, L484_001196, L484_009604, L484_023291, L484_016443, L484_013187, L484_008473, L484_020945, L484_018597, L484_015915, L484_004355, L484_020883, L484_005611, L484_021803, L484_002692, L484_015444, L484_009628, L484_020123, L484_024012, L484_021447, L484_007157, L484_025830, L484_011044, L484_025823, L484_026481,
L484_011313, L484_017993, L484_021852, L484_014477, L484_017327, L484_005044, L484_010743, L484_011120, L484_023955, L484_007262, L484_020516, L484_022550, L484_017203, L484_017947, L484_008510, L484_013816, L484_003370, L484_026689, L484_008202, L484_026287, L484_003770, L484_006714, L484_019154, L484_011289, L484_019522,
L484_011133, L484_008787, L484_026243, L484_006570, L484_012256, L484_013908, L484_017919, L484_000627, L484_015933, L484_007153, L484_014227, L484_026746, L484_020729, L484_023860, L484_018605, L484_001751, L484_009543, L484_021412, L484_020681, L484_003620, L484_005522, L484_002386, L484_005696, L484_016785, L484_027216,
L484_002125, L484_002420, L484_010034, L484_012452, L484_007615, L484_024322, L484_013707, L484_000287, L484_012456, L484_024872, L484_005013, L484_020376, L484_023230, L484_018491, L484_009077, L484_004029, L484_005321, L484_002360, L484_022733, L484_020755, L484_000797, L484_007837, L484_010231, L484_019745, L484_026367,
L484_018076, L484_025291, L484_021190, L484_019165, L484_027558, L484_007425, L484_021614, L484_013914, L484_019343, L484_023018, L484_007647, L484_009496, L484_016764, L484_021267, L484_009198, L484_018752, L484_019496, L484_016988, L484_003918, L484_002455, L484_003469, L484_006055, L484_014837, L484_017902, L484_001024,
L484_004279, L484_025557, L484_011504, L484_021477, L484_025366, L484_003865, L484_020689, L484_020230, L484_002468, L484_005851, L484_021791, L484_010016, L484_019638, L484_018372, L484_016343, L484_016065, L484_014939, L484_021195, L484_023528, L484_007812, L484_012209, L484_003934, L484_018537, L484_017060, L484_002751,
L484_022964, L484_018258, L484_024058, L484_023114, L484_003425, L484_011142, L484_000277, L484_007303, L484_018443, L484_002656, L484_016640, L484_013559, L484_027311, L484_014848, L484_009115, L484_009051, L484_012844, L484_007366, L484_001749, L484_013942, L484_016335, L484_013323, L484_019059, L484_028077, L484_020343,
L484_020066, L484_027613, L484_008266, L484_019763, L484_010519, L484_003879, L484_004363, L484_006810, L484_013762, L484_011384, L484_014542, L484_000767, L484_001575, L484_020016, L484_005303, L484_017244, L484_014933, L484_017567, L484_009512, L484_007291, L484_000744, L484_027468, L484_013426, L484_023423, L484_015467,
L484_015520, L484_012204, L484_011192, L484_002716, L484_015049, L484_021931, L484_024819, L484_027974, L484_016963, L484_016417, L484_017803, L484_023772, L484_017705, L484_002072, L484_001713, L484_013698, L484_001704, L484_022938, L484_012486, L484_023769, L484_006406, L484_003031, L484_008633, L484_015022, L484_004265,
L484_006322, L484_024585, L484_012804, L484_016717, L484_008661, L484_012601, L484_010682, L484_011437, L484_005350, L484_023713, L484_004085, L484_005937, L484_000448, L484_028085, L484_007106, L484_009147, L484_028075, L484_026279, L484_002435, L484_003400, L484_025053, L484_021356, L484_025682, L484_010449, L484_002841,
L484_003923, L484_014504, L484_005127, L484_019519, L484_003509, L484_005900, L484_010011, L484_017973, L484_016409, L484_017087, L484_019007, L484_027076, L484_006578, L484_025537, Aconitate, L484_007872, L484_020490, L484_008659, L484_023457, L484_027350, L484_011199, L484_010301, L484_008602, L484_013087, L484_018072,
L484_008548, L484_003882, L484_001384, L484_020174, L484_013362, L484_004124, L484_000673, L484_027975, L484_027092, L484_022865, L484_023906, L484_006142, L484_002555, L484_022149, L484_024591, L484_000592, L484_007445, L484_018534, L484_018481, L484_026088, L484_012341, L484_008445, L484_017002, L484_011576, L484_007474,
L484_021074, L484_001941, Disease, L484_004295, L484_003588, L484_017609, L484_021677, L484_026517, L484_000897, L484_019110, L484_002934, L484_026660, L484_023993, L484_020569, L484_020029, L484_013349, L484_004785, L484_010248, L484_016294, L484_000312, L484_009202, L484_020731, L484_019674, L484_008861, L484_004556,
L484_015384, L484_022644, L484_022459, L484_002211, L484_021157, L484_008572, L484_021853, L484_005174, L484_004671, L484_018304, L484_003751, L484_015483, L484_010521, L484_005756, L484_014978, L484_026405, L484_024516, L484_010030, L484_015373, L484_021081, L484_010648, L484_000310, L484_008455, L484_022863, L484_012476,
Peptidyl-prolyl, L484_019161, L484_000181, L484_011215, L484_026189, L484_020169, L484_000120, L484_001635, L484_017751, L484_004702, L484_020586, L484_001327, L484_026205, L484_025071, L484_010716, L484_026022, L484_014800, L484_022867, L484_009205, L484_006485, L484_006295, L484_027927, L484_005143, L484_012525, L484_013735,
L484_004602, L484_018060, L484_023221, L484_004963, L484_018807, L484_025882, L484_010959, L484_026498, L484_014012, L484_018471, L484_007616, L484_003943, L484_009968, L484_005592, L484_027612, L484_019856, L484_011829, L484_009648, L484_008780, L484_001127, L484_020215, L484_017679, L484_018243, L484_022221, L484_018107,
L484_010704, L484_000632, L484_022306, L484_007731, L484_022379, L484_022070, L484_003669, L484_005204, L484_024321, L484_025180, L484_020155, L484_000069, L484_004852, L484_001417, L484_027024, L484_000560, L484_020028, L484_011291, L484_016326, L484_017702, L484_009509, L484_017591, L484_016645, L484_007969, L484_027005,
L484_005339, L484_026028, L484_020869, L484_007679, L484_000386, L484_019942, L484_015114, L484_003185, L484_008702, L484_018627, L484_004837, L484_027788, L484_025824, L484_010596, L484_008712, L484_000607, L484_002224, L484_022329, L484_003379, L484_026817, L484_027944, L484_005067, L484_007156, L484_017184, L484_001919,
L484_014272, L484_002985, L484_000809, L484_019667, L484_017928, L484_019037, L484_000828, L484_024906, L484_013706, L484_003165, L484_010812, L484_016109, L484_000946, L484_020583, L484_013818, L484_005825, L484_003274, L484_000194, L484_021712, L484_025361, L484_015647, L484_013810, L484_011258, L484_002177, L484_010039,
L484_011490, L484_005258, L484_015760, L484_006193, L484_006895, L484_006919, L484_003856, L484_007694, L484_000469, L484_000237, L484_024772, L484_003968, L484_026731, L484_027064, L484_020865, L484_017619, L484_001708, L484_006982, L484_006057, L484_023712, L484_007465, L484_018948, L484_022068, L484_006511, L484_026160,
L484_007787, L484_010787, L484_016408, L484_014990, L484_005374, L484_025319, L484_020744, L484_012600, L484_014357, L484_000567, L484_017543, L484_023939, L484_026032, L484_008376, L484_011638, L484_004263, L484_017111, L484_004952, L484_000813, L484_015632, L484_006448, L484_013089, L484_010523, L484_014149, L484_000987,
L484_017683, L484_023826, L484_009504, L484_019323, L484_024782, L484_018064, L484_017995, L484_019307, L484_026286, L484_013031, L484_024144, L484_011773, L484_025065, L484_025322, L484_024646, L484_011706, L484_017456, L484_012368, L484_007503, L484_015226, L484_024315, L484_021122, L484_003738, L484_022447, L484_025821,
L484_012274, L484_010049, L484_002433, L484_024528, L484_008569, L484_016286, L484_020711, L484_002282, L484_008182, L484_020405, L484_021353, L484_006346, L484_021667, L484_026745, L484_002759, L484_001861, L484_012151, L484_022013, L484_024855, L484_016722, L484_016304, L484_026093, L484_018522, L484_012442, L484_005373,
L484_023202, L484_007743, L484_004653, L484_013353, L484_000578, L484_016104, L484_017368, L484_027640, L484_022662, L484_010680, L484_013873, L484_027074, L484_000363, L484_019484, L484_011952, L484_016432, L484_012470, L484_003602, L484_020340, L484_008932, L484_002192, L484_024555, L484_011412, L484_020145, L484_012026,
L484_002984, L484_019396, L484_000770, L484_020551, L484_003753, L484_018014, L484_026082, L484_006802, L484_023313, L484_017989, L484_023625, L484_001742, L484_025276, L484_025242, L484_011511, L484_023631, L484_023946, L484_009876, L484_016690, L484_026227, L484_008835, L484_026956, L484_007570, L484_016975, L484_024980,
L484_024603, L484_020010, L484_025446, L484_023732, L484_022799, L484_012154, L484_009092, L484_026945, L484_023921, L484_018428, L484_002859, L484_012280, L484_026585, L484_021430, L484_008833, L484_020237, L484_001048, L484_025822, L484_009671, L484_012942, L484_002045, L484_006758, L484_022280, L484_003374, L484_009289,
L484_001974, L484_021348, L484_007397, L484_005406, L484_027192, L484_022252, L484_016382, L484_027125, L484_010732, L484_018980, L484_002662, L484_024781, L484_027484, L484_003931, L484_005823, L484_026158, L484_024660, L484_014248, L484_007461, L484_004721, L484_016255, L484_010386, L484_004242, L484_005861, L484_015511,
L484_013184, Cycloartenol, L484_012553, L484_020760, L484_005049, L484_014451, L484_012276, L484_011252, L484_019963, L484_021885, L484_013477, L484_027692, L484_003089, L484_027344, L484_017474, L484_024145, L484_023751, L484_025572, L484_027690, L484_019315, L484_020485, L484_027829, L484_023577, L484_001806, L484_004106,
L484_011425, L484_017462, L484_025259, L484_008330, L484_015297, L484_013192, L484_020026, L484_008685, L484_009322, L484_012802, L484_005574, L484_025785, L484_007802, L484_011929, L484_018493, L484_005266, L484_005364, L484_003854, L484_014718, L484_014530, L484_009193, L484_024351, L484_014422, L484_022690, L484_006292,
GDSL, L484_018549, L484_025135, L484_013238, L484_022237, L484_025064, L484_002478, L484_020121, L484_012748, L484_025258, L484_016325, L484_012535, L484_001895, L484_009263, L484_016477, L484_007614, L484_019605, L484_016164, L484_006582, L484_011510, L484_022697, L484_024382, L484_027917, L484_009207, L484_016054,
L484_004890, L484_022947, L484_017844, L484_018548, L484_027529, L484_023086, L484_003247, L484_018005, L484_027778, L484_022587, L484_010402, L484_001214, L484_018564, L484_027430, L484_010806, L484_001200, L484_027022, L484_005191, L484_025084, L484_002123, L484_010061, L484_010786, L484_027704, L484_012249, L484_012301,
L484_027926, L484_023083, L484_011725, L484_017189, L484_014476, L484_015500, L484_003549, L484_021114, L484_013688, L484_010634, L484_010421, L484_022129, L484_018351, L484_027162, L484_004248, L484_020460, L484_015480, L484_002454, L484_010104, L484_015050, L484_008696, L484_009246, L484_016956, L484_014639, L484_002799,
L484_004334, L484_001943, L484_018170, L484_019322, L484_004028, L484_007670, L484_005731, L484_004341, L484_002091, L484_014483, L484_007016, L484_017953, L484_012122, L484_018594, L484_015047, L484_013019, L484_010676, L484_013355, L484_025036, L484_010561, L484_019227, L484_024568, L484_012762, L484_008710, L484_010015,
L484_007861, L484_011948, L484_011812, L484_005641, L484_008101, L484_005829, L484_026414, L484_018111, L484_010725, L484_007733, L484_013802, L484_006510, L484_005567, L484_005030, L484_012660, L484_019370, L484_011170, L484_013589, L484_018740, L484_015245, L484_022762, L484_005565, L484_000059, L484_023707, L484_005391,
L484_015978, L484_020326, L484_007057, L484_015552, L484_001935, L484_007960, L484_024613, L484_002581, L484_001890, L484_009232, L484_015321, L484_019126, L484_007788, L484_009131, L484_004841, L484_019204, L484_019241, L484_026903, L484_002311, L484_023110, L484_015124, L484_008839, L484_003268, L484_026147, L484_016056,
L484_005130, L484_015489, L484_018634, L484_026079, L484_006592, L484_021724, L484_006368, L484_002512, L484_017689, L484_026369, L484_002238, L484_006887, L484_008115, L484_019737, L484_014588, L484_027894, L484_013092, L484_018416, L484_024668, L484_009020, L484_020690, L484_016987, L484_023035, L484_023129, L484_022487,
L484_012282, L484_010405, L484_011310, L484_027144, L484_021804, L484_005371, L484_027154, L484_011071, L484_011928, L484_023042, L484_007544, L484_025255, L484_026861, L484_007310, L484_005445, L484_008873, L484_009173, L484_014918, L484_013054, L484_025000, L484_022365, L484_026251, L484_022691, L484_007759, L484_002076,
L484_011772, L484_018301, L484_024253, L484_025117, L484_006098, L484_020814, L484_018504, L484_021349, L484_003068, L484_023830, L484_022319, L484_012497, L484_005238, L484_020673, L484_005232, L484_012465, L484_022727, L484_023628, L484_008508, L484_024157, L484_018125, L484_013844, L484_002811, L484_005224, L484_023999,
L484_004339, L484_013900, L484_016654, L484_027128, L484_015466, L484_025642, L484_010293, L484_017106, L484_023233, L484_026622, L484_026839, L484_011151, L484_026695, L484_021402, L484_009633, L484_025045, L484_021556, L484_001912, L484_008482, L484_026237, L484_020291, L484_012509, L484_007161, L484_006426, L484_000452,
L484_007468, L484_005433, L484_009596, L484_003070, L484_017923, L484_017605, L484_016623, L484_014497, L484_001000, L484_017512, L484_027703, L484_017952, L484_017382, L484_006326, L484_012178, L484_005142, L484_005762, L484_006366, L484_012892, L484_002861, L484_005558, L484_007966, L484_002514, L484_024024, L484_002344,
L484_010900, L484_019781, L484_002824, L484_028021, L484_020470, L484_016381, L484_000562, L484_013194, L484_011230, L484_021451, L484_007883, L484_000138, L484_024689, L484_022172, L484_019405, L484_018295, L484_000359, L484_015001, L484_004219, L484_027915, L484_017847, L484_023104, L484_016027, L484_003393, L484_007623,
L484_002987, L484_001788, L484_009471, L484_022051, L484_004794, L484_024805, L484_015327, L484_020271, L484_009157, L484_017269, L484_018546, L484_009711, L484_022635, L484_015146, L484_005566, L484_020637, L484_015876, L484_002288, L484_008535, L484_026793, L484_000620, L484_027836, L484_013021, L484_017763, L484_000597,
L484_009163, L484_013674, L484_013472, L484_017597, L484_027726, SKP1-like, L484_012350, L484_009245, L484_020261, L484_019631, L484_015333, L484_009351, L484_024241, L484_018950, L484_027660, L484_023975, L484_027869, L484_004376, L484_006861, L484_014845, L484_019821, L484_024121, L484_003892, L484_001042, L484_008413,
L484_004939, L484_023672, L484_006303, L484_004940, L484_024744, L484_010125, L484_025057, L484_003558, L484_027353, L484_003225, L484_004385, L484_001976, L484_013170, L484_001271, L484_014908, L484_016868, L484_020786, L484_026506, L484_022298, L484_019815, L484_027580, L484_024504, L484_000913, L484_000745, L484_021000,
L484_011658, L484_010210, L484_017940, L484_007499, L484_007213, L484_002412, L484_012868, L484_000489, L484_018338, L484_019839, L484_018532, L484_018998, L484_014288, L484_026166, L484_018794, L484_026682, L484_000351, L484_011503, L484_027908, L484_024069, L484_004254, L484_017320, L484_006244, L484_016561, L484_026271,
L484_008915, L484_011135, L484_024807, L484_008846, L484_011796, L484_010685, L484_021179, L484_003665, L484_010796, L484_026759, L484_000300, L484_023856, L484_012737, L484_004572, L484_003097, L484_018246, L484_017420, L484_027308, L484_021916, L484_020193, L484_007058, L484_016303, L484_003997, L484_022594, L484_005357,
L484_027903, L484_013615, L484_018181, L484_012829, L484_017266, L484_020538, L484_012086, L484_007794, L484_008865, L484_023279, L484_001265, L484_013356, L484_013070, Ribose-5-phosphate, L484_007336, L484_004053, L484_001966, L484_006114, L484_026247, L484_016648, L484_027463, L484_004606, L484_022681, L484_015662, L484_000449,
L484_024636, L484_017798, L484_006064, L484_012990, L484_002227, L484_008015, L484_001098, L484_004083, L484_024885, L484_014234, L484_024630, L484_017116, L484_027920, L484_009482, L484_020388, L484_023697, L484_000493, L484_020232, L484_006843, L484_025056, L484_002205, L484_023578, L484_007404, L484_025831, L484_013992,
L484_008240, L484_026428, L484_009032, L484_014524, L484_022743, L484_017117, L484_018655, L484_001030, L484_026672, L484_012645, L484_000360, L484_006797, L484_018543, L484_006962, L484_012836, L484_024619, L484_027376, L484_010168, L484_014071, L484_010522, L484_009871, L484_026445, L484_014614, L484_025585, L484_003709,
L484_023868, L484_020668, L484_015633, L484_019142, L484_009694, L484_020218, L484_009669, L484_012136, L484_025684, L484_024150, L484_008036, L484_010802, L484_009382, L484_026192, L484_026320, L484_023007, L484_023506, L484_011788, L484_019298, L484_022780, L484_017476, L484_003122, L484_006003, L484_010341, L484_022924,
L484_026455, L484_010272, L484_023385, L484_008221, L484_011338, L484_014992, L484_020540, L484_010658, L484_018508, L484_005064, L484_015459, L484_006387, L484_006383, L484_027585, L484_002614, L484_005973, L484_013539, L484_008701, L484_024813, L484_021949, L484_004859, L484_001113, L484_001779, L484_000328, L484_021268,
L484_016851, L484_017340, L484_022198, L484_025798, L484_014262, L484_011552, L484_027626, L484_009823, L484_008301, L484_009174, L484_002294, L484_002819, L484_012239, L484_008518, L484_003839, L484_017910, L484_013387, L484_027168, L484_009804, L484_022188, L484_004357, L484_022610, L484_006631, L484_025321, L484_023711,
L484_007976, L484_023375, L484_019535, L484_010805, L484_015944, L484_018270, L484_015429, L484_022152, L484_016388, L484_016397, L484_015906, L484_004533, L484_021555, L484_009815, L484_018899, L484_005307, L484_008523, L484_006696, L484_001318, L484_000570, L484_000173, L484_024291, L484_005276, L484_005654, L484_013147,
L484_018687, L484_026643, L484_021990, L484_016319, L484_005231, L484_025595, L484_020014, L484_020959, L484_021292, L484_027678, L484_019510, L484_026636, L484_024473, L484_003056, L484_013834, L484_009606, L484_022223, L484_023159, L484_005125, L484_004161, L484_001980, L484_020354, L484_018975, L484_017885, L484_021433,
L484_013229, L484_008665, L484_024497, L484_000393, L484_025807, L484_013819, L484_020438, L484_023058, L484_003128, L484_005419, L484_018575, L484_001185, L484_024801, L484_014979, L484_002996, L484_010810, L484_002523, L484_027405, L484_008849, L484_016681, L484_021257, L484_004239, L484_027813, L484_012783, L484_014767

Regulon: L484_027201 targets
